L-tyrosine biosynthesis in Linnemannia elongata AG-77

Class: Amino-acid biosynthesis. Proteins placed by automatic annotation (unreviewed entries).

Sub-pathway: (4-hydroxyphenyl)pyruvate from prephenate (NADP(+) route)
Step 1 of 1: prephenate dehydrogenase (NADP(+)) (EC 1.3.1.13). Genes: K457DRAFT_82270 (A0A197JGV4)
  prephenate + NADP(+) = 3-(4-hydroxyphenyl)pyruvate + CO2 + NADPH [RHEA:21640]
